AGORA2 Streptococcus pyogenes MGAS9429: Nucleotide interconversion
Organism: Streptococcus pyogenes MGAS9429
64 reactions and 32 genes.

- ATP + Deoxycytidine <=> ADP + dCMP + H+ in the cytosol. deoxycytidine kinase (EC 2.7.1.74), no gene assigned.
- ATP + dCMP <=> ADP + dCDP in the cytosol. Cytidylate Kinase (dCMP) (EC 2.7.4.13, 2.7.4.14, 2.7.4.25), encoded by g.1107.peg.1789.
- AMP + dCTP <=> ADP + dCDP in the cytosol. adenylate kinase (dCTP), encoded by 370551.3.peg.65.
- ATP + dCDP <=> ADP + dCTP in the cytosol. Nucleoside-Diphosphate Kinase (ATP:dCDP) (EC 2.7.4.6), encoded by g.1107.peg.1661 or g.1107.peg.1310.
- AMP + ATP <=> 2 ADP in the cytosol. Adenylate Kinase (EC 2.7.4.3), encoded by 370551.3.peg.65.
- AMP + GTP <=> ADP + GDP in the cytosol. Adentylate Kinase (GTP) (EC 2.7.4.10, 2.7.4.4), encoded by 370551.3.peg.65.
- ATP => 3,5-cyclic AMP(1-) + Diphosphate in the cytosol. Adenylate Cyclase (EC 4.6.1.1), encoded by g.1107.peg.1056 or g.1107.peg.1056.
- ADPribose + H2O => AMP + 2 H+ + alpha-D-Ribose 5-phosphate in the cytosol. ADPribose Diphosphatase (EC 3.6.1.13), encoded by g.1107.peg.1072.
- H2O + adenosine 3,5-bismonophosphate(4-) => AMP + phosphate in the cytosol. 3, 5-Bisphosphate Nucleotidase (EC 3.1.3.7, 3.1.3.97), no gene assigned.
- ATP + Cytidine => ADP + CMP + H+ in the cytosol. ATPcytidine 5-Phosphotransferase (EC 2.7.1.213, 2.7.1.48), encoded by g.1107.peg.710.
- Cytidine + GTP => CMP + GDP + H+ in the cytosol. cytidine kinase (GTP) (EC 2.7.1.213, 2.7.1.48), encoded by g.1107.peg.710.
- ATP + CMP <=> ADP + CDP in the cytosol. Cytidylate Kinase (CMP) (EC 2.7.4.14, 2.7.4.25), encoded by g.1107.peg.1789.
- AMP + CTP <=> ADP + CDP in the cytosol. adenylate kinase (CTP), encoded by 370551.3.peg.65.
- ATP + CDP <=> ADP + CTP in the cytosol. Nucleoside-Diphosphate Kinase (ATP:CDP) (EC 2.7.4.6), encoded by g.1107.peg.1310 or g.1107.peg.1661.
- CTP + Reduced thioredoxin => dCTP + H2O + Oxidized thioredoxin in the cytosol. ribonucleoside-triphosphate reductase (CTP) (EC 1.17.4.2), encoded by g.1107.peg.646.
- CDP + Reduced thioredoxin => dCDP + H2O + Oxidized thioredoxin in the cytosol. Ribonucleoside-Diphosphate Reductase (CDP) (EC 1.17.4.1), encoded by (g.1107.peg.1562 or g.1107.peg.696) and (g.1107.peg.577 or g.1107.peg.1251) and (g.1107.peg.1578 or g.1107.peg.80).
- ATP + Deoxyuridine => ADP + dUMP + H+ in the cytosol. Deoxyuridine Kinase (ATP:Deoxyuridine) (EC 2.7.1.145, 2.7.1.21), encoded by g.1107.peg.1834.
- dUMP + 5,10-Methylenetetrahydrofolate => 7,8-Dihydrofolate + dTMP in the cytosol. Thymidylate Synthase (EC 2.1.1.45), encoded by g.1107.peg.1576.
- ATP + dTMP => ADP + dTDP in the cytosol. DTMP Kinase (EC 2.7.4.12, 2.7.4.13, 2.7.4.9), encoded by g.1107.peg.1115.
- AMP + dTTP <=> ADP + dTDP in the cytosol. adenylate kinase (dTTP), encoded by 370551.3.peg.65.
- ATP + dTDP <=> ADP + dTTP in the cytosol. Nucleoside-Diphosphate Kinase (ATP:dTDP) (EC 2.7.4.6), encoded by g.1107.peg.1661 or g.1107.peg.1310.
- ATP + dUMP <=> ADP + dUDP in the cytosol. ATP:dUMP Phosphotransferase (EC 3.2.1.18), encoded by g.1107.peg.495.
- AMP + dUTP <=> ADP + dUDP in the cytosol. adenylate kinase (dUTP), encoded by 370551.3.peg.65.
- ATP + dUDP <=> ADP + dUTP in the cytosol. Nucleoside-Diphosphate Kinase (ATP:dUDP) (EC 2.7.4.6), encoded by g.1107.peg.1310 or g.1107.peg.1661.
- Deoxyuridine + phosphate <=> 2-Deoxy-D-ribose 1-phosphate + uracil in the cytosol. Deoxyuridine Phosphorylase (EC 2.4.2.1, 2.4.2.2, 2.4.2.3, 2.4.2.4), encoded by g.1107.peg.1199 or g.1107.peg.1089.
- ATP + GDP <=> ADP + GTP in the cytosol. Nucleoside-Diphosphate Kinase (ATP:GDP) (EC 2.7.4.6), encoded by g.1107.peg.1661 or g.1107.peg.1310.
- ATP + UDP <=> ADP + UTP in the cytosol. Nucleoside-Diphosphate Kinase (ATP:UDP) (EC 2.7.4.6), encoded by 370551.3.peg.889.
- ATP + Ammonium + UTP => ADP + CTP + 2 H+ + phosphate in the cytosol. CTP Synthase (NH3) (EC 6.3.4.2), encoded by g.1107.peg.988.
- Cytidine + UTP => CMP + H+ + UDP in the cytosol. UTPcytidine 5-phosphotransferase (EC 2.7.1.48), encoded by g.1107.peg.710.
- Reduced thioredoxin + UTP => dUTP + H2O + Oxidized thioredoxin in the cytosol. ribonucleoside-triphosphate reductase (UTP) (EC 1.17.4.2), encoded by g.1107.peg.646.
- AMP + UTP <=> ADP + UDP in the cytosol. Uridine triphosphate:AMP phosphotransferase (EC 2.7.4.10), encoded by 370551.3.peg.65.
- AMP + H2O => Adenosine + phosphate in the cytosol. 5-Nucleotidase (AMP) (EC 3.1.3.5), encoded by g.1107.peg.1888.
- Adenosine + ATP => ADP + AMP + H+ in the cytosol. Adenosine Kinase (EC 2.7.1.20, 2.7.1.74), encoded by g.1107.peg.1529.
- Adenosine + phosphate <=> Adenine + alpha-D-Ribose 1-phosphate in the cytosol. Purine-Nucleoside Phosphorylase (Adenosine) (EC 2.4.2.1), encoded by g.1107.peg.1089 or g.1107.peg.1199.
- phosphate + xanthosine <=> alpha-D-Ribose 1-phosphate + Xanthine in the cytosol. Purine-Nucleoside Phosphorylase (Xanthosine) (EC 2.4.2.-, 2.4.2.1), encoded by g.1107.peg.1089 or g.1107.peg.1199.
- ADP + Reduced thioredoxin => dADP + H2O + Oxidized thioredoxin in the cytosol. Ribonucleoside-Diphosphate Reductase (ADP) (EC 1.17.4.1), encoded by (g.1107.peg.1562 or g.1107.peg.696) and (g.1107.peg.577 or g.1107.peg.1251) and (g.1107.peg.1578 or g.1107.peg.80).
- AMP + dATP <=> ADP + dADP in the cytosol. adenylate kinase (dATP), encoded by 370551.3.peg.65.
- dATP + GMP <=> dADP + GDP in the cytosol. guanylate kinase (GMPdATP) (EC 2.7.4.8), encoded by g.1107.peg.495.
- ATP + dADP <=> ADP + dATP in the cytosol. Nucleoside-Diphosphate Kinase (ATP:dADP) (EC 2.7.4.6), encoded by g.1107.peg.1310 or g.1107.peg.1661.
- ATP + dAMP(2-) <=> ADP + dADP in the cytosol. ATP:AMP Phosphotransferase Ec:2.7.4.11, encoded by g.1107.peg.1262.
- GDP + Reduced thioredoxin => dGDP + H2O + Oxidized thioredoxin in the cytosol. Ribonucleoside-Diphosphate Reductase (GDP) (EC 1.17.4.1), encoded by (g.1107.peg.1578 or g.1107.peg.80) and (g.1107.peg.696 or g.1107.peg.1562) and (g.1107.peg.577 or g.1107.peg.1251).
- AMP + dGTP <=> ADP + dGDP in the cytosol. adenylate kinase (dGTP), encoded by 370551.3.peg.65.
- ATP + dGMP <=> ADP + dGDP in the cytosol. Deoxyguanylate Kinase (dGMP:ATP) (EC 2.7.4.12, 2.7.4.13, 2.7.4.8), encoded by g.1107.peg.495 or g.1107.peg.495.
- ATP + dGDP <=> ADP + dGTP in the cytosol. Nucleoside-Diphosphate Kinase (ATP:dGDP) (EC 2.7.4.6), encoded by g.1107.peg.1310 or g.1107.peg.1661.
- dGTP + H2O => Deoxyguanosine + triphosphate(5-) in the cytosol. Nucleoside triphosphate tripolyhydrolase (EC 3.1.5.1), encoded by g.1107.peg.1140.
- ATP + Deoxyguanosine => ADP + dGMP + H+ in the cytosol. ATP:Deoxyguanosine 5-Phosphotransferase (EC 2.7.1.113), encoded by (g.1107.peg.81 and g.1107.peg.81) or g.1107.peg.81.
- dGMP + H2O => Deoxyguanosine + phosphate in the cytosol. 5-Nucleotidase (dGMP) (EC 3.1.3.5, 3.1.3.89), encoded by g.1107.peg.1888.
- AMP + triphosphate(5-) <=> ADP + Diphosphate in the cytosol. adenylate kinase (Inorganic triphosphate) (EC 2.7.4.3), encoded by g.1107.peg.1262.
- Reduced thioredoxin + UDP => dUDP + H2O + Oxidized thioredoxin in the cytosol. Ribonucleoside-Diphosphate Reductase (UDP) (EC 1.17.4.1), encoded by (g.1107.peg.1578 or g.1107.peg.80) and (g.1107.peg.577 or g.1107.peg.1251) and (g.1107.peg.1562 or g.1107.peg.696).
- ATP + Reduced thioredoxin => dATP + H2O + Oxidized thioredoxin in the cytosol. ribonucleoside-triphosphate reductase (ATP) (EC 1.17.4.2), encoded by g.1107.peg.646.
- GTP + Reduced thioredoxin => dGTP + H2O + Oxidized thioredoxin in the cytosol. ribonucleoside-triphosphate reductase (GTP) (EC 1.17.4.2), encoded by g.1107.peg.646.
- ATP + Thymidine => ADP + dTMP + H+ in the cytosol. Thymidine Kinase (ATP:Thymidine) (EC 2.7.1.145, 2.7.1.21), encoded by g.1107.peg.1834.
- ATP + UMP <=> ADP + UDP in the cytosol. UMP Kinase (EC 2.7.4.14, 2.7.4.22, 2.7.4.4), encoded by 370551.3.peg.379.
- L-aspartate + GTP + IMP => N6-(1,2-Dicarboxyethyl)-AMP + GDP + 2 H+ + phosphate in the cytosol. Adenylosuccinate Synthase (EC 6.3.4.4), encoded by 370551.3.peg.138.
- Cytidine + ITP(3-) => CMP + H+ + IDP(3-) in the cytosol. ITPcytidine 5-phosphotransferase (EC 2.7.4.14), encoded by g.1107.peg.1789.
- ATP + IDP(3-) <=> ADP + ITP(3-) in the cytosol. Nucleoside-Diphosphate Kinase (ATP:IDP) (EC 2.7.4.6), encoded by g.1107.peg.1310 or g.1107.peg.1661.
- ATP + 2-deoxyadenosine => ADP + dAMP(2-) + H+ in the cytosol. Deoxyadenosine Kinase (EC 2.7.1.145, 2.7.1.74, 2.7.1.76), encoded by g.1107.peg.81 and g.1107.peg.81.
- dAMP(2-) + H2O => 2-deoxyadenosine + phosphate in the cytosol. 5-Nucleotidase (dAMP) (EC 3.1.3.5, 3.1.3.89), encoded by g.1107.peg.1888.
- ATP + GMP <=> ADP + GDP in the cytosol. Guanylate Kinase (GMP:ATP) (EC 2.7.4.8), encoded by g.1107.peg.495 or g.1107.peg.495.
- GMP + 2 H+ + NADPH => IMP + NADP+ + Ammonium in the cytosol. GMP Reductase (EC 1.7.1.7), encoded by g.1107.peg.1811.
- H2O + IMP + NAD+ => H+ + NADH + Xanthosine 5-phosphate in the cytosol. IMP Dehydrogenase (EC 1.1.1.205), encoded by 370551.3.peg.1867.
- ATP + L-glutamine + H2O + Xanthosine 5-phosphate => AMP + L-glutamate + GMP + 2 H+ + Diphosphate in the cytosol. GMP Synthase (EC 6.3.5.2), encoded by 370551.3.peg.1020.
- GMP + H2O => Guanosine + phosphate in the cytosol. 5-Nucleotidase (GMP) (EC 3.1.3.5), encoded by g.1107.peg.1888.
- H2O + Xanthosine 5-phosphate => phosphate + xanthosine in the cytosol. 5-Nucleotidase (XMP) (EC 3.1.3.5), encoded by g.1107.peg.1888.

Genes: 370551.3.peg.65, g.1107.peg.1262, g.1107.peg.1056, g.1107.peg.1529, g.1107.peg.1072, 370551.3.peg.138, g.1107.peg.988, g.1107.peg.710, g.1107.peg.1789, g.1107.peg.81, g.1107.peg.495, g.1107.peg.1115, g.1107.peg.1834, g.1107.peg.1199, g.1107.peg.1089, g.1107.peg.1811, 370551.3.peg.1020, 370551.3.peg.1867, g.1107.peg.1661, g.1107.peg.1310, 370551.3.peg.889, g.1107.peg.1888, g.1107.peg.1140, g.1107.peg.1562, g.1107.peg.696, g.1107.peg.577, g.1107.peg.1251, g.1107.peg.1578, g.1107.peg.80, g.1107.peg.646, g.1107.peg.1576, 370551.3.peg.379